Type III secretion system in Acidipropionibacterium acidipropionici ATCC 4875

Genome GCF_000310065.1 (Actinomycetota); 1 of 37 orthologous groups present.

- YopM, Type III secretion system effector YopM, contains leucine-rich repeats (COG4886): PACID_RS18030 (WP_148279447.1, 1097 aa)
Not found in this genome: FlgN (COG3418), MltE (COG0741), LcrH (COG6021), LcrQ (COG6030), SctA (COG6009), SctB (COG6010), SctD (COG6011), SctE (COG5613), SctF (COG6012), SctG (COG3126), SctI (COG6013), SctJ (COG4669), SctK (COG6014), SctL (COG1317), SctN (COG1157), SctO (COG6015), SctP (COG6016), SctQ (COG1886), SctR (COG4790), SctS (COG4794), SctT (COG4791), SctU (COG4792), SctV (COG4789), SctW (COG6017), SycN (COG6023), TyeA (COG6024), YlqH (COG2257), YopE (COG6025), YopH (COG5599), YopP (COG6026), YopR (COG6028), YopT (COG6029), YscB (COG6020), YscE (COG6019), YscG (COG6018), YscX (COG6022)
